Target: A6J365
Organism: Rattus norvegicus (translated from human by orthology)
Identifier: A6J365

Regulation collected from pathway and interaction resources:
- A6J365 acts on A6J365 [CellChatDB; PMID 32694982, 35253643]
- E2f4 regulates transcription of A6J365 [HTRIdb; PMID 17531812]